Organism: Stenotrophomonas tumulicola. Proteins placed by automatic annotation (unreviewed entries).

Other members. Genes: efp (H4O11_12115, A0A7W3FN92)

Pathway: polypeptide chain elongation (protein biosynthesis) in Stenotrophomonas tumulicola.
